MapMan bin: DNA damage response > DNA-protein crosslink (DPC) repair > tyrosyl-DNA phosphodiesterase (TDP1)
Species: Physcomitrium patens
Database: MapMan bin assignment (PLAZA 5.0)
Identifier: 14.10.1
Parent bin: DNA damage response > DNA-protein crosslink (DPC) repair

Genes assigned to this bin (1):
- LOC112287237 (tyrosyl-DNA phosphodiesterase 1)
